L-cysteine biosynthesis in Paludibacterium denitrificans

Class: Amino-acid biosynthesis. Proteins placed by automatic annotation (unreviewed entries).

Sub-pathway: L-cysteine from L-serine
Step 2 of 2: cysteine synthase (EC 2.5.1.47). Genes: cysM (GKE73_03345, A0A844GDN5)
  O-acetyl-L-serine + hydrogen sulfide = L-cysteine + acetate [RHEA:14829]
